MapMan bin: Chromatin organisation > post-translational histone modification > histone arginine methylation > histone methylase (PRMT1)
Species: Musa acuminata
Database: MapMan bin assignment (PLAZA 5.0)
Identifier: 12.3.4.1
Parent bin: Chromatin organisation > post-translational histone modification > histone arginine methylation

Genes assigned to this bin (1):
- Ma06_g23240
